Chorismate biosynthesis in Pseudotamlana carrageenivorans

Class: Metabolic intermediate biosynthesis. Proteins placed by automatic annotation (unreviewed entries).

Sub-pathway: chorismate from D-erythrose 4-phosphate and phosphoenolpyruvate
Step 3 of 7: 3-dehydroquinate dehydratase (EC 4.2.1.10). Genes: aroQ (C1A40_12330, A0A2I7SJV6)
  3-dehydroquinate = 3-dehydroshikimate + H2O [RHEA:21096]
Step 5 of 7: shikimate kinase (EC 2.7.1.71). Genes: aroK (C1A40_00225, A0A2I7SDN2)
  shikimate + ATP = 3-phosphoshikimate + ADP + H(+) [RHEA:13121]
Step 6 of 7: 3-phosphoshikimate 1-carboxyvinyltransferase (EC 2.5.1.19). Genes: aroA (C1A40_09845, A0A2I7SIP7)
  3-phosphoshikimate + phosphoenolpyruvate = 5-O-(1-carboxyvinyl)-3-phosphoshikimate + phosphate [RHEA:21256]
Step 7 of 7: chorismate synthase (EC 4.2.3.5). Genes: aroC (C1A40_14645, A0A2I7SL34)
  5-O-(1-carboxyvinyl)-3-phosphoshikimate = chorismate + phosphate [RHEA:21020]
